A KEGG organism pathway
Organism: Aotus nancymaae (Ma's night monkey) (Eukaryotes > Animals > Mammals > Primates) (part 2 of 3)
Projected from a reference pathway through KEGG orthologs, so not all of it need apply to this organism.

Genes
135272420: U4 spliceosomal RNA [K14278]
135272422: U4 spliceosomal RNA [K14278]
135272423: U4 spliceosomal RNA [K14278]
135272424: U4 spliceosomal RNA [K14278]
135272425: U4 spliceosomal RNA [K14278]
135272426: U4 spliceosomal RNA [K14278]
135272428: U4 spliceosomal RNA [K14278]
135272620: U4 spliceosomal RNA [K14278]
135272651: U4 spliceosomal RNA [K14278]
135272652: U4 spliceosomal RNA [K14278]
135272698: U4 spliceosomal RNA [K14278]
135272699: U4 spliceosomal RNA [K14278]
135272808: U4 spliceosomal RNA [K14278]
135272809: U4 spliceosomal RNA [K14278]
135272810: U4 spliceosomal RNA [K14278]
135272812: U4 spliceosomal RNA [K14278]
135272813: U4 spliceosomal RNA [K14278]
135272814: U4 spliceosomal RNA [K14278]
135272954: U4 spliceosomal RNA [K14278]
135273063: U4 spliceosomal RNA [K14278]
135273072: U4 spliceosomal RNA [K14278]
135273552: U4 spliceosomal RNA [K14278]
135273553: U4 spliceosomal RNA [K14278]
135273554: U4 spliceosomal RNA [K14278]
135273555: U4 spliceosomal RNA [K14278]
135273556: U4 spliceosomal RNA [K14278]
135273558: U4 spliceosomal RNA [K14278]
135273559: U4 spliceosomal RNA [K14278]
135273561: U4 spliceosomal RNA [K14278]
135273782: U4 spliceosomal RNA [K14278]
135273784: U4 spliceosomal RNA [K14278]
135273785: U4 spliceosomal RNA [K14278]
135273786: U4 spliceosomal RNA [K14278]
135273787: U4 spliceosomal RNA [K14278]
135273788: U4 spliceosomal RNA [K14278]
135273868: U4 spliceosomal RNA [K14278]
135273869: U4 spliceosomal RNA [K14278]
135273870: U4 spliceosomal RNA [K14278]
135273872: U4 spliceosomal RNA [K14278]
135274127: U4 spliceosomal RNA [K14278]
135274128: U4 spliceosomal RNA [K14278]
135274129: U4 spliceosomal RNA [K14278]
135274130: U4 spliceosomal RNA [K14278]
135274131: U4 spliceosomal RNA [K14278]
135274132: U4 spliceosomal RNA [K14278]
135274318: U4 spliceosomal RNA [K14278]
135274319: U4 spliceosomal RNA [K14278]
135274320: U4 spliceosomal RNA [K14278]
135274321: U4 spliceosomal RNA [K14278]
135274322: U4 spliceosomal RNA [K14278]
135274324: U4 spliceosomal RNA [K14278]
135274326: U4 spliceosomal RNA [K14278]
135274531: U4 spliceosomal RNA [K14278]
135274582: U4 spliceosomal RNA [K14278]
135274585: U4 spliceosomal RNA [K14278]
135274587: U4 spliceosomal RNA [K14278]
135274590: U4 spliceosomal RNA [K14278]
135274591: U4 spliceosomal RNA [K14278]
135274594: U4 spliceosomal RNA [K14278]
135274595: U4 spliceosomal RNA [K14278]
135274596: U4 spliceosomal RNA [K14278]
135274598: U4 spliceosomal RNA [K14278]
135274599: U4 spliceosomal RNA [K14278]
135274600: U4 spliceosomal RNA [K14278]
135274602: U4 spliceosomal RNA [K14278]
135274721: U4 spliceosomal RNA [K14278]
135274722: U4 spliceosomal RNA [K14278]
135274723: U4 spliceosomal RNA [K14278]
135274724: U4 spliceosomal RNA [K14278]
135274725: U4 spliceosomal RNA [K14278]
135274726: U4 spliceosomal RNA [K14278]
135274727: U4 spliceosomal RNA [K14278]
135274728: U4 spliceosomal RNA [K14278]
135274730: U4 spliceosomal RNA [K14278]
135274731: U4 spliceosomal RNA [K14278]
135274735: U4 spliceosomal RNA [K14278]
135274911: U4 spliceosomal RNA [K14278]
135274912: U4 spliceosomal RNA [K14278]
135274913: U4 spliceosomal RNA [K14278]
135274914: U4 spliceosomal RNA [K14278]
135274915: U4 spliceosomal RNA [K14278]
135274917: U4 spliceosomal RNA [K14278]
135274918: U4 spliceosomal RNA [K14278]
135275081: U4 spliceosomal RNA [K14278]
135275083: U4 spliceosomal RNA [K14278]
135275084: U4 spliceosomal RNA [K14278]
135275115: U4 spliceosomal RNA [K14278]
135275117: U4 spliceosomal RNA [K14278]
135275118: U4 spliceosomal RNA [K14278]
135275119: U4 spliceosomal RNA [K14278]
135275120: U4 spliceosomal RNA [K14278]
135275121: U4 spliceosomal RNA [K14278]
135275185: U4 spliceosomal RNA [K14278]
135275186: U4 spliceosomal RNA [K14278]
135275187: U4 spliceosomal RNA [K14278]
135275189: U4 spliceosomal RNA [K14278]
135275573: U4 spliceosomal RNA [K14278]
135275574: U4 spliceosomal RNA [K14278]
135275575: U4 spliceosomal RNA [K14278]
135275576: U4 spliceosomal RNA [K14278]
135275577: U4 spliceosomal RNA [K14278]
135275578: U4 spliceosomal RNA [K14278]
135275579: U4 spliceosomal RNA [K14278]
135275580: U4 spliceosomal RNA [K14278]
135275581: U4 spliceosomal RNA [K14278]
135275582: U4 spliceosomal RNA [K14278]
135275583: U4 spliceosomal RNA [K14278]
135275584: U4 spliceosomal RNA [K14278]
135275585: U4 spliceosomal RNA [K14278]
135275586: U4 spliceosomal RNA [K14278]
135275588: U4 spliceosomal RNA [K14278]
135275589: U4 spliceosomal RNA [K14278]
135275591: U4 spliceosomal RNA [K14278]
135275638: U4 spliceosomal RNA [K14278]
135275640: U4 spliceosomal RNA [K14278]
135275809: U4 spliceosomal RNA [K14278]
135275810: U4 spliceosomal RNA [K14278]
135275811: U4 spliceosomal RNA [K14278]
135276000: U4 spliceosomal RNA [K14278]
135276001: U4 spliceosomal RNA [K14278]
135276003: U4 spliceosomal RNA [K14278]
135276004: U4 spliceosomal RNA [K14278]
135276005: U4 spliceosomal RNA [K14278]
135276006: U4 spliceosomal RNA [K14278]
135276188: U4 spliceosomal RNA [K14278]
135276189: U4 spliceosomal RNA [K14278]
135276190: U4 spliceosomal RNA [K14278]
135276192: U4 spliceosomal RNA [K14278]
135276193: U4 spliceosomal RNA [K14278]
135276194: U4 spliceosomal RNA [K14278]
135276195: U4 spliceosomal RNA [K14278]
135276196: U4 spliceosomal RNA [K14278]
135276224: U4 spliceosomal RNA [K14278]
135276236: U4 spliceosomal RNA [K14278]
135276249: U4 spliceosomal RNA [K14278]
135276292: U4 spliceosomal RNA [K14278]
135276293: U4 spliceosomal RNA [K14278]
135276294: U4 spliceosomal RNA [K14278]
135276295: U4 spliceosomal RNA [K14278]
135276296: U4 spliceosomal RNA [K14278]
135276297: U4 spliceosomal RNA [K14278]
135276299: U4 spliceosomal RNA [K14278]
135276300: U4 spliceosomal RNA [K14278]
135276467: U4 spliceosomal RNA [K14278]
135276468: U4 spliceosomal RNA [K14278]
135276469: U4 spliceosomal RNA [K14278]
135276470: U4 spliceosomal RNA [K14278]
135276552: U4 spliceosomal RNA [K14278]
135276553: U4 spliceosomal RNA [K14278]
135276554: U4 spliceosomal RNA [K14278]
135276556: U4 spliceosomal RNA [K14278]
135276628: U4 spliceosomal RNA [K14278]
135276638: U4 spliceosomal RNA [K14278]
135276639: U4 spliceosomal RNA [K14278]
135276640: U4 spliceosomal RNA [K14278]
135276641: U4 spliceosomal RNA [K14278]
135276898: U4 spliceosomal RNA [K14278]
135276899: U4 spliceosomal RNA [K14278]
135276900: U4 spliceosomal RNA [K14278]
135276901: U4 spliceosomal RNA [K14278]
135276902: U4 spliceosomal RNA [K14278]
135276904: U4 spliceosomal RNA [K14278]
135276906: U4 spliceosomal RNA [K14278]
135276908: U4 spliceosomal RNA [K14278]
135276910: U4 spliceosomal RNA [K14278]
135277021: U4 spliceosomal RNA [K14278]
135277022: U4 spliceosomal RNA [K14278]
135277023: U4 spliceosomal RNA [K14278]
135277024: U4 spliceosomal RNA [K14278]
135277025: U4 spliceosomal RNA [K14278]
135277027: U4 spliceosomal RNA [K14278]
135277028: U4 spliceosomal RNA [K14278]
135277029: U4 spliceosomal RNA [K14278]
135277030: U4 spliceosomal RNA [K14278]
135277180: U4 spliceosomal RNA [K14278]
135277181: U4 spliceosomal RNA [K14278]
135277182: U4 spliceosomal RNA [K14278]
135277183: U4 spliceosomal RNA [K14278]
135277184: U4 spliceosomal RNA [K14278]
135277334: U4 spliceosomal RNA [K14278]
135277335: U4 spliceosomal RNA [K14278]
135277336: U4 spliceosomal RNA [K14278]
135277337: U4 spliceosomal RNA [K14278]
135277339: U4 spliceosomal RNA [K14278]
135277340: U4 spliceosomal RNA [K14278]
135277341: U4 spliceosomal RNA [K14278]
135277486: U4 spliceosomal RNA [K14278]
135277487: U4 spliceosomal RNA [K14278]
135277488: U4 spliceosomal RNA [K14278]
135277489: U4 spliceosomal RNA [K14278]
135277490: U4 spliceosomal RNA [K14278]
135277492: U4 spliceosomal RNA [K14278]
135277494: U4 spliceosomal RNA [K14278]
135277495: U4 spliceosomal RNA [K14278]
135277496: U4 spliceosomal RNA [K14278]
135277499: U4 spliceosomal RNA [K14278]
135277500: U4 spliceosomal RNA [K14278]
135277502: U4 spliceosomal RNA [K14278]
135277505: U4 spliceosomal RNA [K14278]
135277623: U4 spliceosomal RNA [K14278]
135277624: U4 spliceosomal RNA [K14278]
135277625: U4 spliceosomal RNA [K14278]
135277894: U4 spliceosomal RNA [K14278]
135277895: U4 spliceosomal RNA [K14278]
135277896: U4 spliceosomal RNA [K14278]
135277897: U4 spliceosomal RNA [K14278]
135277899: U4 spliceosomal RNA [K14278]
135277900: U4 spliceosomal RNA [K14278]
135277901: U4 spliceosomal RNA [K14278]
135277902: U4 spliceosomal RNA [K14278]
135278219: U4 spliceosomal RNA [K14278]
135278220: U4 spliceosomal RNA [K14278]
135278221: U4 spliceosomal RNA [K14278]
135278222: U4 spliceosomal RNA [K14278]
135278223: U4 spliceosomal RNA [K14278]
135278225: U4 spliceosomal RNA [K14278]
135278226: U4 spliceosomal RNA [K14278]
135278227: U4 spliceosomal RNA [K14278]
135278228: U4 spliceosomal RNA [K14278]
135278229: U4 spliceosomal RNA [K14278]
135268464: U5 spliceosomal RNA [K14279]
135268465: U5 spliceosomal RNA [K14279]
135268752: U5 spliceosomal RNA [K14279]
135268753: U5 spliceosomal RNA [K14279]
135268754: U5 spliceosomal RNA [K14279]
135268755: U5 spliceosomal RNA [K14279]
135268756: U5 spliceosomal RNA [K14279]
135268813: U5 spliceosomal RNA [K14279]
135268814: U5 spliceosomal RNA [K14279]
135269442: U5 spliceosomal RNA [K14279]
135269602: U5 spliceosomal RNA [K14279]
135269603: U5 spliceosomal RNA [K14279]
135269604: U5 spliceosomal RNA [K14279]
135269605: U5 spliceosomal RNA [K14279]
135269879: U5 spliceosomal RNA [K14279]
135270038: U5 spliceosomal RNA [K14279]
135270380: U5 spliceosomal RNA [K14279]
135270696: U5 spliceosomal RNA [K14279]
135270697: U5 spliceosomal RNA [K14279]
135270887: U5 spliceosomal RNA [K14279]
135271005: U5 spliceosomal RNA [K14279]
135271006: U5 spliceosomal RNA [K14279]
135271356: U5 spliceosomal RNA [K14279]
135271408: U5 spliceosomal RNA [K14279]
135271409: U5 spliceosomal RNA [K14279]
135271489: U5 spliceosomal RNA [K14279]
135271490: U5 spliceosomal RNA [K14279]
135271766: U5 spliceosomal RNA [K14279]
135271767: U5 spliceosomal RNA [K14279]
135271809: U5 spliceosomal RNA [K14279]
135271897: U5 spliceosomal RNA [K14279]
135271899: U5 spliceosomal RNA [K14279]
135272089: U5 spliceosomal RNA [K14279]
135272432: U5 spliceosomal RNA [K14279]
135272433: U5 spliceosomal RNA [K14279]
135273563: U5 spliceosomal RNA [K14279]
135273564: U5 spliceosomal RNA [K14279]
135273565: U5 spliceosomal RNA [K14279]
135273566: U5 spliceosomal RNA [K14279]
135273567: U5 spliceosomal RNA [K14279]
135273569: U5 spliceosomal RNA [K14279]
135273790: U5 spliceosomal RNA [K14279]
135273791: U5 spliceosomal RNA [K14279]
135274134: U5 spliceosomal RNA [K14279]
135274135: U5 spliceosomal RNA [K14279]
135274605: U5 spliceosomal RNA [K14279]
135274739: U5 spliceosomal RNA [K14279]
135274919: U5 spliceosomal RNA [K14279]
135274921: U5 spliceosomal RNA [K14279]
135275443: U5 spliceosomal RNA [K14279]
135275444: U5 spliceosomal RNA [K14279]
135275593: U5 spliceosomal RNA [K14279]
135275594: U5 spliceosomal RNA [K14279]
135275813: U5 spliceosomal RNA [K14279]
135275814: U5 spliceosomal RNA [K14279]
135276200: U5 spliceosomal RNA [K14279]
135276201: U5 spliceosomal RNA [K14279]
135276203: U5 spliceosomal RNA [K14279]
135276254: U5 spliceosomal RNA [K14279]
135276301: U5 spliceosomal RNA [K14279]
135276302: U5 spliceosomal RNA [K14279]
135276471: U5 spliceosomal RNA [K14279]
135276557: U5 spliceosomal RNA [K14279]
135277263: U5 spliceosomal RNA [K14279]
135277264: U5 spliceosomal RNA [K14279]
135277342: U5 spliceosomal RNA [K14279]
135277343: U5 spliceosomal RNA [K14279]
135277628: U5 spliceosomal RNA [K14279]
135277629: U5 spliceosomal RNA [K14279]
135278103: U5 spliceosomal RNA [K14279]
135268175: U6 spliceosomal RNA [K14280]
135268176: U6 spliceosomal RNA [K14280]
135268177: U6 spliceosomal RNA [K14280]
135268178: U6 spliceosomal RNA [K14280]
135268179: U6 spliceosomal RNA [K14280]
135268180: U6 spliceosomal RNA [K14280]
135268181: U6 spliceosomal RNA [K14280]
135268182: U6 spliceosomal RNA [K14280]
135268183: U6 spliceosomal RNA [K14280]
135268240: U6 spliceosomal RNA [K14280]
135268241: U6 spliceosomal RNA [K14280]
135268242: U6 spliceosomal RNA [K14280]
135268245: U6 spliceosomal RNA [K14280]
135268246: U6 spliceosomal RNA [K14280]
135268247: U6 spliceosomal RNA [K14280]
135268248: U6 spliceosomal RNA [K14280]
135268249: U6 spliceosomal RNA [K14280]
135268250: U6 spliceosomal RNA [K14280]
135268466: U6 spliceosomal RNA [K14280]
135268467: U6 spliceosomal RNA [K14280]
135268468: U6 spliceosomal RNA [K14280]
135268469: U6 spliceosomal RNA [K14280]
135268470: U6 spliceosomal RNA [K14280]
135268472: U6 spliceosomal RNA [K14280]
135268473: U6 spliceosomal RNA [K14280]
135268474: U6 spliceosomal RNA [K14280]
135268475: U6 spliceosomal RNA [K14280]
135268476: U6 spliceosomal RNA [K14280]
135268477: U6 spliceosomal RNA [K14280]
135268478: U6 spliceosomal RNA [K14280]
135268479: U6 spliceosomal RNA [K14280]
135268480: U6 spliceosomal RNA [K14280]
135268481: U6 spliceosomal RNA [K14280]
135268483: U6 spliceosomal RNA [K14280]
135268484: U6 spliceosomal RNA [K14280]
135268485: U6 spliceosomal RNA [K14280]
135268486: U6 spliceosomal RNA [K14280]
135268487: U6 spliceosomal RNA [K14280]
135268488: U6 spliceosomal RNA [K14280]
135268489: U6 spliceosomal RNA [K14280]
135268490: U6 spliceosomal RNA [K14280]
135268491: U6 spliceosomal RNA [K14280]
135268492: U6 spliceosomal RNA [K14280]
135268494: U6 spliceosomal RNA [K14280]
135268495: U6 spliceosomal RNA [K14280]
135268496: U6 spliceosomal RNA [K14280]
135268497: U6 spliceosomal RNA [K14280]
135268498: U6 spliceosomal RNA [K14280]
135268499: U6 spliceosomal RNA [K14280]
135268500: U6 spliceosomal RNA [K14280]
135268501: U6 spliceosomal RNA [K14280]
135268502: U6 spliceosomal RNA [K14280]
135268503: U6 spliceosomal RNA [K14280]
135268505: U6 spliceosomal RNA [K14280]
135268506: U6 spliceosomal RNA [K14280]
135268507: U6 spliceosomal RNA [K14280]
135268508: U6 spliceosomal RNA [K14280]
135268509: U6 spliceosomal RNA [K14280]
135268510: U6 spliceosomal RNA [K14280]
135268511: U6 spliceosomal RNA [K14280]
135268512: U6 spliceosomal RNA [K14280]
135268513: U6 spliceosomal RNA [K14280]
135268514: U6 spliceosomal RNA [K14280]
135268515: U6 spliceosomal RNA [K14280]
135268516: U6 spliceosomal RNA [K14280]
135268518: U6 spliceosomal RNA [K14280]
135268519: U6 spliceosomal RNA [K14280]
135268521: U6 spliceosomal RNA [K14280]
135268522: U6 spliceosomal RNA [K14280]
135268523: U6 spliceosomal RNA [K14280]
135268524: U6 spliceosomal RNA [K14280]
135268525: U6 spliceosomal RNA [K14280]
135268526: U6 spliceosomal RNA [K14280]
135268527: U6 spliceosomal RNA [K14280]
135268528: U6 spliceosomal RNA [K14280]
135268529: U6 spliceosomal RNA [K14280]
135268530: U6 spliceosomal RNA [K14280]
135268531: U6 spliceosomal RNA [K14280]
135268533: U6 spliceosomal RNA [K14280]
135268534: U6 spliceosomal RNA [K14280]
135268537: U6 spliceosomal RNA [K14280]
135268538: U6 spliceosomal RNA [K14280]
135268539: U6 spliceosomal RNA [K14280]
135268540: U6 spliceosomal RNA [K14280]
135268541: U6 spliceosomal RNA [K14280]
135268542: U6 spliceosomal RNA [K14280]
135268544: U6 spliceosomal RNA [K14280]
135268545: U6 spliceosomal RNA [K14280]
135268546: U6 spliceosomal RNA [K14280]
135268551: U6 spliceosomal RNA [K14280]
135268699: U6 spliceosomal RNA [K14280]
135268700: U6 spliceosomal RNA [K14280]
135268701: U6 spliceosomal RNA [K14280]
135268702: U6 spliceosomal RNA [K14280]
135268704: U6 spliceosomal RNA [K14280]
135268706: U6 spliceosomal RNA [K14280]
135268758: U6 spliceosomal RNA [K14280]
135268759: U6 spliceosomal RNA [K14280]
135268760: U6 spliceosomal RNA [K14280]
135268762: U6 spliceosomal RNA [K14280]
135268763: U6 spliceosomal RNA [K14280]
135268764: U6 spliceosomal RNA [K14280]
135268765: U6 spliceosomal RNA [K14280]
135268766: U6 spliceosomal RNA [K14280]
135268767: U6 spliceosomal RNA [K14280]
135268768: U6 spliceosomal RNA [K14280]
135268769: U6 spliceosomal RNA [K14280]
135268770: U6 spliceosomal RNA [K14280]
135268771: U6 spliceosomal RNA [K14280]
135268773: U6 spliceosomal RNA [K14280]
135268774: U6 spliceosomal RNA [K14280]
135268775: U6 spliceosomal RNA [K14280]
135268777: U6 spliceosomal RNA [K14280]
135268815: U6 spliceosomal RNA [K14280]
135268816: U6 spliceosomal RNA [K14280]
135268817: U6 spliceosomal RNA [K14280]
135268819: U6 spliceosomal RNA [K14280]
135268820: U6 spliceosomal RNA [K14280]
135268821: U6 spliceosomal RNA [K14280]
135268822: U6 spliceosomal RNA [K14280]
135268823: U6 spliceosomal RNA [K14280]
135268824: U6 spliceosomal RNA [K14280]
135268825: U6 spliceosomal RNA [K14280]
135268826: U6 spliceosomal RNA [K14280]
135268827: U6 spliceosomal RNA [K14280]
135268858: U6 spliceosomal RNA [K14280]
135268918: U6 spliceosomal RNA [K14280]
135268919: U6 spliceosomal RNA [K14280]
135268920: U6 spliceosomal RNA [K14280]
135268921: U6 spliceosomal RNA [K14280]
135268922: U6 spliceosomal RNA [K14280]
135268923: U6 spliceosomal RNA [K14280]
135268924: U6 spliceosomal RNA [K14280]
135268925: U6 spliceosomal RNA [K14280]
135268927: U6 spliceosomal RNA [K14280]
135268928: U6 spliceosomal RNA [K14280]
135268930: U6 spliceosomal RNA [K14280]
135268931: U6 spliceosomal RNA [K14280]
135268932: U6 spliceosomal RNA [K14280]
135268933: U6 spliceosomal RNA [K14280]
135268934: U6 spliceosomal RNA [K14280]
135268974: U6 spliceosomal RNA [K14280]
135268975: U6 spliceosomal RNA [K14280]
135268976: U6 spliceosomal RNA [K14280]
135268977: U6 spliceosomal RNA [K14280]
135268978: U6 spliceosomal RNA [K14280]
135268980: U6 spliceosomal RNA [K14280]
135268982: U6 spliceosomal RNA [K14280]
135268983: U6 spliceosomal RNA [K14280]
135268985: U6 spliceosomal RNA [K14280]
135269129: U6 spliceosomal RNA [K14280]
135269130: U6 spliceosomal RNA [K14280]
135269182: U6 spliceosomal RNA [K14280]
135269183: U6 spliceosomal RNA [K14280]
135269184: U6 spliceosomal RNA [K14280]
135269186: U6 spliceosomal RNA [K14280]
135269187: U6 spliceosomal RNA [K14280]
135269188: U6 spliceosomal RNA [K14280]
135269189: U6 spliceosomal RNA [K14280]
135269190: U6 spliceosomal RNA [K14280]
135269191: U6 spliceosomal RNA [K14280]
135269192: U6 spliceosomal RNA [K14280]
135269193: U6 spliceosomal RNA [K14280]
135269194: U6 spliceosomal RNA [K14280]
135269195: U6 spliceosomal RNA [K14280]
135269197: U6 spliceosomal RNA [K14280]
135269198: U6 spliceosomal RNA [K14280]
135269200: U6 spliceosomal RNA [K14280]
135269201: U6 spliceosomal RNA [K14280]
135269202: U6 spliceosomal RNA [K14280]
135269203: U6 spliceosomal RNA [K14280]
135269204: U6 spliceosomal RNA [K14280]
135269205: U6 spliceosomal RNA [K14280]
135269206: U6 spliceosomal RNA [K14280]
135269207: U6 spliceosomal RNA [K14280]
135269208: U6 spliceosomal RNA [K14280]
135269209: U6 spliceosomal RNA [K14280]
135269210: U6 spliceosomal RNA [K14280]
135269229: U6 spliceosomal RNA [K14280]
135269232: U6 spliceosomal RNA [K14280]
135269236: U6 spliceosomal RNA [K14280]
135269237: U6 spliceosomal RNA [K14280]
135269238: U6 spliceosomal RNA [K14280]
135269246: U6 spliceosomal RNA [K14280]
135269249: U6 spliceosomal RNA [K14280]
135269252: U6 spliceosomal RNA [K14280]
135269255: U6 spliceosomal RNA [K14280]
135269256: U6 spliceosomal RNA [K14280]
135269257: U6 spliceosomal RNA [K14280]
135269258: U6 spliceosomal RNA [K14280]
135269259: U6 spliceosomal RNA [K14280]
135269261: U6 spliceosomal RNA [K14280]
135269262: U6 spliceosomal RNA [K14280]
135269267: U6 spliceosomal RNA [K14280]
135269268: U6 spliceosomal RNA [K14280]
135269274: U6 spliceosomal RNA [K14280]
135269275: U6 spliceosomal RNA [K14280]
135269278: U6 spliceosomal RNA [K14280]
135269279: U6 spliceosomal RNA [K14280]
135269281: U6 spliceosomal RNA [K14280]
135269282: U6 spliceosomal RNA [K14280]
135269286: U6 spliceosomal RNA [K14280]
135269312: U6 spliceosomal RNA [K14280]
135269313: U6 spliceosomal RNA [K14280]
135269315: U6 spliceosomal RNA [K14280]
135269316: U6 spliceosomal RNA [K14280]
135269317: U6 spliceosomal RNA [K14280]
135269318: U6 spliceosomal RNA [K14280]
135269319: U6 spliceosomal RNA [K14280]
135269320: U6 spliceosomal RNA [K14280]
135269321: U6 spliceosomal RNA [K14280]
135269323: U6 spliceosomal RNA [K14280]
135269324: U6 spliceosomal RNA [K14280]
135269327: U6 spliceosomal RNA [K14280]
135269328: U6 spliceosomal RNA [K14280]
135269329: U6 spliceosomal RNA [K14280]
135269330: U6 spliceosomal RNA [K14280]
135269444: U6 spliceosomal RNA [K14280]
135269446: U6 spliceosomal RNA [K14280]
135269449: U6 spliceosomal RNA [K14280]
135269450: U6 spliceosomal RNA [K14280]
135269451: U6 spliceosomal RNA [K14280]
135269452: U6 spliceosomal RNA [K14280]
135269453: U6 spliceosomal RNA [K14280]
135269525: U6 spliceosomal RNA [K14280]
135269526: U6 spliceosomal RNA [K14280]
135269527: U6 spliceosomal RNA [K14280]
135269528: U6 spliceosomal RNA [K14280]
135269530: U6 spliceosomal RNA [K14280]
135269531: U6 spliceosomal RNA [K14280]
135269532: U6 spliceosomal RNA [K14280]
135269533: U6 spliceosomal RNA [K14280]
135269535: U6 spliceosomal RNA [K14280]
135269536: U6 spliceosomal RNA [K14280]
135269537: U6 spliceosomal RNA [K14280]
135269539: U6 spliceosomal RNA [K14280]
135269606: U6 spliceosomal RNA [K14280]
135269607: U6 spliceosomal RNA [K14280]
135269608: U6 spliceosomal RNA [K14280]
135269610: U6 spliceosomal RNA [K14280]
135269611: U6 spliceosomal RNA [K14280]
135269612: U6 spliceosomal RNA [K14280]
135269613: U6 spliceosomal RNA [K14280]
135269614: U6 spliceosomal RNA [K14280]
135269615: U6 spliceosomal RNA [K14280]
135269616: U6 spliceosomal RNA [K14280]
135269617: U6 spliceosomal RNA [K14280]
135269618: U6 spliceosomal RNA [K14280]
135269619: U6 spliceosomal RNA [K14280]
135269620: U6 spliceosomal RNA [K14280]
135269621: U6 spliceosomal RNA [K14280]
135269622: U6 spliceosomal RNA [K14280]
135269623: U6 spliceosomal RNA [K14280]
135269624: U6 spliceosomal RNA [K14280]
135269739: U6 spliceosomal RNA [K14280]
135269740: U6 spliceosomal RNA [K14280]
135269741: U6 spliceosomal RNA [K14280]
135269742: U6 spliceosomal RNA [K14280]
135269743: U6 spliceosomal RNA [K14280]
135269745: U6 spliceosomal RNA [K14280]
135269746: U6 spliceosomal RNA [K14280]
135269747: U6 spliceosomal RNA [K14280]
135269748: U6 spliceosomal RNA [K14280]
135269749: U6 spliceosomal RNA [K14280]
135269750: U6 spliceosomal RNA [K14280]
135269751: U6 spliceosomal RNA [K14280]
135269752: U6 spliceosomal RNA [K14280]
135269753: U6 spliceosomal RNA [K14280]
135269754: U6 spliceosomal RNA [K14280]
135269756: U6 spliceosomal RNA [K14280]
135269757: U6 spliceosomal RNA [K14280]
135269758: U6 spliceosomal RNA [K14280]
135269759: U6 spliceosomal RNA [K14280]
135269760: U6 spliceosomal RNA [K14280]
135269761: U6 spliceosomal RNA [K14280]
135269762: U6 spliceosomal RNA [K14280]
135269764: U6 spliceosomal RNA [K14280]
135269765: U6 spliceosomal RNA [K14280]
135269767: U6 spliceosomal RNA [K14280]
135269768: U6 spliceosomal RNA [K14280]
135269769: U6 spliceosomal RNA [K14280]
135269770: U6 spliceosomal RNA [K14280]
135269772: U6 spliceosomal RNA [K14280]
135269774: U6 spliceosomal RNA [K14280]
135269775: U6 spliceosomal RNA [K14280]
135269776: U6 spliceosomal RNA [K14280]
135269779: U6 spliceosomal RNA [K14280]
135269780: U6 spliceosomal RNA [K14280]
135269781: U6 spliceosomal RNA [K14280]
135269782: U6 spliceosomal RNA [K14280]
135269784: U6 spliceosomal RNA [K14280]
135269785: U6 spliceosomal RNA [K14280]
135269786: U6 spliceosomal RNA [K14280]
135269788: U6 spliceosomal RNA [K14280]
135269789: U6 spliceosomal RNA [K14280]
135269790: U6 spliceosomal RNA [K14280]
135269792: U6 spliceosomal RNA [K14280]
135269793: U6 spliceosomal RNA [K14280]
135269795: U6 spliceosomal RNA [K14280]
135269796: U6 spliceosomal RNA [K14280]
135269798: U6 spliceosomal RNA [K14280]
135269799: U6 spliceosomal RNA [K14280]
135269800: U6 spliceosomal RNA [K14280]
135269802: U6 spliceosomal RNA [K14280]
135269880: U6 spliceosomal RNA [K14280]
135269882: U6 spliceosomal RNA [K14280]
135269883: U6 spliceosomal RNA [K14280]
135269884: U6 spliceosomal RNA [K14280]
135269885: U6 spliceosomal RNA [K14280]
135269886: U6 spliceosomal RNA [K14280]
135269968: U6 spliceosomal RNA [K14280]
135269969: U6 spliceosomal RNA [K14280]
135269970: U6 spliceosomal RNA [K14280]
135269971: U6 spliceosomal RNA [K14280]
135269972: U6 spliceosomal RNA [K14280]
135269974: U6 spliceosomal RNA [K14280]
135269975: U6 spliceosomal RNA [K14280]
135269977: U6 spliceosomal RNA [K14280]
135269979: U6 spliceosomal RNA [K14280]
135270039: U6 spliceosomal RNA [K14280]
135270040: U6 spliceosomal RNA [K14280]
135270041: U6 spliceosomal RNA [K14280]
135270042: U6 spliceosomal RNA [K14280]
135270043: U6 spliceosomal RNA [K14280]
135270044: U6 spliceosomal RNA [K14280]
135270045: U6 spliceosomal RNA [K14280]
135270046: U6 spliceosomal RNA [K14280]
135270048: U6 spliceosomal RNA [K14280]
135270049: U6 spliceosomal RNA [K14280]
135270050: U6 spliceosomal RNA [K14280]
135270051: U6 spliceosomal RNA [K14280]
135270052: U6 spliceosomal RNA [K14280]
135270251: U6 spliceosomal RNA [K14280]
135270252: U6 spliceosomal RNA [K14280]
135270253: U6 spliceosomal RNA [K14280]
135270254: U6 spliceosomal RNA [K14280]
135270255: U6 spliceosomal RNA [K14280]
135270257: U6 spliceosomal RNA [K14280]
135270258: U6 spliceosomal RNA [K14280]
135270259: U6 spliceosomal RNA [K14280]
135270260: U6 spliceosomal RNA [K14280]
135270261: U6 spliceosomal RNA [K14280]
135270262: U6 spliceosomal RNA [K14280]
135270263: U6 spliceosomal RNA [K14280]
135270264: U6 spliceosomal RNA [K14280]
135270265: U6 spliceosomal RNA [K14280]
135270266: U6 spliceosomal RNA [K14280]
135270268: U6 spliceosomal RNA [K14280]
135270269: U6 spliceosomal RNA [K14280]
135270270: U6 spliceosomal RNA [K14280]
135270272: U6 spliceosomal RNA [K14280]
135270273: U6 spliceosomal RNA [K14280]
135270274: U6 spliceosomal RNA [K14280]
135270275: U6 spliceosomal RNA [K14280]
135270276: U6 spliceosomal RNA [K14280]
135270277: U6 spliceosomal RNA [K14280]
135270280: U6 spliceosomal RNA [K14280]
135270281: U6 spliceosomal RNA [K14280]
135270282: U6 spliceosomal RNA [K14280]
135270283: U6 spliceosomal RNA [K14280]
135270381: U6 spliceosomal RNA [K14280]
135270382: U6 spliceosomal RNA [K14280]
135270383: U6 spliceosomal RNA [K14280]
135270438: U6 spliceosomal RNA [K14280]
135270439: U6 spliceosomal RNA [K14280]
135270440: U6 spliceosomal RNA [K14280]
135270441: U6 spliceosomal RNA [K14280]
135270442: U6 spliceosomal RNA [K14280]
135270443: U6 spliceosomal RNA [K14280]
135270444: U6 spliceosomal RNA [K14280]
135270445: U6 spliceosomal RNA [K14280]
135270446: U6 spliceosomal RNA [K14280]
135270447: U6 spliceosomal RNA [K14280]
135270448: U6 spliceosomal RNA [K14280]
135270449: U6 spliceosomal RNA [K14280]
135270451: U6 spliceosomal RNA [K14280]
135270452: U6 spliceosomal RNA [K14280]
135270453: U6 spliceosomal RNA [K14280]
135270455: U6 spliceosomal RNA [K14280]
135270513: U6 spliceosomal RNA [K14280]
135270514: U6 spliceosomal RNA [K14280]
135270515: U6 spliceosomal RNA [K14280]
135270516: U6 spliceosomal RNA [K14280]
135270517: U6 spliceosomal RNA [K14280]
135270518: U6 spliceosomal RNA [K14280]
135270519: U6 spliceosomal RNA [K14280]
135270520: U6 spliceosomal RNA [K14280]
135270521: U6 spliceosomal RNA [K14280]
135270522: U6 spliceosomal RNA [K14280]
135270523: U6 spliceosomal RNA [K14280]
135270524: U6 spliceosomal RNA [K14280]
135270525: U6 spliceosomal RNA [K14280]
135270526: U6 spliceosomal RNA [K14280]
135270527: U6 spliceosomal RNA [K14280]
135270528: U6 spliceosomal RNA [K14280]
135270529: U6 spliceosomal RNA [K14280]
135270530: U6 spliceosomal RNA [K14280]
135270531: U6 spliceosomal RNA [K14280]
135270568: U6 spliceosomal RNA [K14280]
135270569: U6 spliceosomal RNA [K14280]
135270570: U6 spliceosomal RNA [K14280]
135270571: U6 spliceosomal RNA [K14280]
135270572: U6 spliceosomal RNA [K14280]
135270573: U6 spliceosomal RNA [K14280]
135270574: U6 spliceosomal RNA [K14280]
135270576: U6 spliceosomal RNA [K14280]
135270577: U6 spliceosomal RNA [K14280]
135270579: U6 spliceosomal RNA [K14280]
135270698: U6 spliceosomal RNA [K14280]
135270699: U6 spliceosomal RNA [K14280]
135270700: U6 spliceosomal RNA [K14280]
135270701: U6 spliceosomal RNA [K14280]
135270702: U6 spliceosomal RNA [K14280]
135270703: U6 spliceosomal RNA [K14280]
135270704: U6 spliceosomal RNA [K14280]
135270705: U6 spliceosomal RNA [K14280]
135270706: U6 spliceosomal RNA [K14280]
135270707: U6 spliceosomal RNA [K14280]
135270708: U6 spliceosomal RNA [K14280]
135270709: U6 spliceosomal RNA [K14280]
135270710: U6 spliceosomal RNA [K14280]
135270711: U6 spliceosomal RNA [K14280]
135270712: U6 spliceosomal RNA [K14280]
135270713: U6 spliceosomal RNA [K14280]
135270714: U6 spliceosomal RNA [K14280]
135270715: U6 spliceosomal RNA [K14280]
135270716: U6 spliceosomal RNA [K14280]
135270717: U6 spliceosomal RNA [K14280]
135270718: U6 spliceosomal RNA [K14280]
135270751: U6 spliceosomal RNA [K14280]
135270752: U6 spliceosomal RNA [K14280]
135270753: U6 spliceosomal RNA [K14280]
135270888: U6 spliceosomal RNA [K14280]
135270889: U6 spliceosomal RNA [K14280]
135270890: U6 spliceosomal RNA [K14280]
135270891: U6 spliceosomal RNA [K14280]
135270892: U6 spliceosomal RNA [K14280]
135270893: U6 spliceosomal RNA [K14280]
135270895: U6 spliceosomal RNA [K14280]
135270896: U6 spliceosomal RNA [K14280]
135270897: U6 spliceosomal RNA [K14280]
135270898: U6 spliceosomal RNA [K14280]
135270899: U6 spliceosomal RNA [K14280]
135270900: U6 spliceosomal RNA [K14280]
135270901: U6 spliceosomal RNA [K14280]
135270902: U6 spliceosomal RNA [K14280]
135270903: U6 spliceosomal RNA [K14280]
135270904: U6 spliceosomal RNA [K14280]
135270906: U6 spliceosomal RNA [K14280]
135270909: U6 spliceosomal RNA [K14280]
135270910: U6 spliceosomal RNA [K14280]
135270912: U6 spliceosomal RNA [K14280]
135270938: U6 spliceosomal RNA [K14280]
135270939: U6 spliceosomal RNA [K14280]
135270940: U6 spliceosomal RNA [K14280]
135271008: U6 spliceosomal RNA [K14280]
135271009: U6 spliceosomal RNA [K14280]
135271010: U6 spliceosomal RNA [K14280]
135271011: U6 spliceosomal RNA [K14280]
135271012: U6 spliceosomal RNA [K14280]
135271013: U6 spliceosomal RNA [K14280]
135271014: U6 spliceosomal RNA [K14280]
135271015: U6 spliceosomal RNA [K14280]
135271017: U6 spliceosomal RNA [K14280]
135271018: U6 spliceosomal RNA [K14280]
135271019: U6 spliceosomal RNA [K14280]
135271023: U6 spliceosomal RNA [K14280]
135271024: U6 spliceosomal RNA [K14280]
135271025: U6 spliceosomal RNA [K14280]
135271027: U6 spliceosomal RNA [K14280]
135271055: U6 spliceosomal RNA [K14280]
135271056: U6 spliceosomal RNA [K14280]
135271203: U6 spliceosomal RNA [K14280]
135271214: U6 spliceosomal RNA [K14280]
135271357: U6 spliceosomal RNA [K14280]
135271358: U6 spliceosomal RNA [K14280]
135271359: U6 spliceosomal RNA [K14280]
135271360: U6 spliceosomal RNA [K14280]
135271361: U6 spliceosomal RNA [K14280]
135271362: U6 spliceosomal RNA [K14280]
135271363: U6 spliceosomal RNA [K14280]
135271364: U6 spliceosomal RNA [K14280]
135271365: U6 spliceosomal RNA [K14280]
135271366: U6 spliceosomal RNA [K14280]
135271367: U6 spliceosomal RNA [K14280]
135271368: U6 spliceosomal RNA [K14280]
135271369: U6 spliceosomal RNA [K14280]
135271371: U6 spliceosomal RNA [K14280]
135271372: U6 spliceosomal RNA [K14280]
135271373: U6 spliceosomal RNA [K14280]
135271374: U6 spliceosomal RNA [K14280]
135271376: U6 spliceosomal RNA [K14280]
135271410: U6 spliceosomal RNA [K14280]
135271411: U6 spliceosomal RNA [K14280]
135271412: U6 spliceosomal RNA [K14280]
135271413: U6 spliceosomal RNA [K14280]
135271414: U6 spliceosomal RNA [K14280]
135271415: U6 spliceosomal RNA [K14280]
135271416: U6 spliceosomal RNA [K14280]
135271417: U6 spliceosomal RNA [K14280]
135271418: U6 spliceosomal RNA [K14280]
135271419: U6 spliceosomal RNA [K14280]
135271421: U6 spliceosomal RNA [K14280]
135271423: U6 spliceosomal RNA [K14280]
135271424: U6 spliceosomal RNA [K14280]
135271425: U6 spliceosomal RNA [K14280]
135271427: U6 spliceosomal RNA [K14280]
135271428: U6 spliceosomal RNA [K14280]
135271491: U6 spliceosomal RNA [K14280]
135271492: U6 spliceosomal RNA [K14280]
135271493: U6 spliceosomal RNA [K14280]
135271494: U6 spliceosomal RNA [K14280]
135271495: U6 spliceosomal RNA [K14280]
135271496: U6 spliceosomal RNA [K14280]
135271497: U6 spliceosomal RNA [K14280]
135271498: U6 spliceosomal RNA [K14280]
135271499: U6 spliceosomal RNA [K14280]
135271500: U6 spliceosomal RNA [K14280]
135271502: U6 spliceosomal RNA [K14280]
135271503: U6 spliceosomal RNA [K14280]
135271505: U6 spliceosomal RNA [K14280]
135271507: U6 spliceosomal RNA [K14280]
135271508: U6 spliceosomal RNA [K14280]
135271510: U6 spliceosomal RNA [K14280]
135271511: U6 spliceosomal RNA [K14280]
135271563: U6 spliceosomal RNA [K14280]
135271564: U6 spliceosomal RNA [K14280]
135271565: U6 spliceosomal RNA [K14280]
135271566: U6 spliceosomal RNA [K14280]
135271590: U6 spliceosomal RNA [K14280]
135271591: U6 spliceosomal RNA [K14280]
135271592: U6 spliceosomal RNA [K14280]
135271593: U6 spliceosomal RNA [K14280]
135271598: U6 spliceosomal RNA [K14280]
135271629: U6 spliceosomal RNA [K14280]
135271630: U6 spliceosomal RNA [K14280]
135271631: U6 spliceosomal RNA [K14280]
135271632: U6 spliceosomal RNA [K14280]
135271633: U6 spliceosomal RNA [K14280]
135271634: U6 spliceosomal RNA [K14280]
135271768: U6 spliceosomal RNA [K14280]
135271769: U6 spliceosomal RNA [K14280]
135271770: U6 spliceosomal RNA [K14280]
135271771: U6 spliceosomal RNA [K14280]
135271772: U6 spliceosomal RNA [K14280]
135271773: U6 spliceosomal RNA [K14280]
135271775: U6 spliceosomal RNA [K14280]
135271776: U6 spliceosomal RNA [K14280]
135271777: U6 spliceosomal RNA [K14280]
135271779: U6 spliceosomal RNA [K14280]
135271780: U6 spliceosomal RNA [K14280]
135271781: U6 spliceosomal RNA [K14280]
135271782: U6 spliceosomal RNA [K14280]
135271784: U6 spliceosomal RNA [K14280]
135271785: U6 spliceosomal RNA [K14280]
135271802: U6 spliceosomal RNA [K14280]
135271803: U6 spliceosomal RNA [K14280]
135271804: U6 spliceosomal RNA [K14280]
135271831: U6 spliceosomal RNA [K14280]
135271832: U6 spliceosomal RNA [K14280]
135271833: U6 spliceosomal RNA [K14280]
135271834: U6 spliceosomal RNA [K14280]
135271835: U6 spliceosomal RNA [K14280]
135271836: U6 spliceosomal RNA [K14280]
135271838: U6 spliceosomal RNA [K14280]
135271874: U6 spliceosomal RNA [K14280]
135271875: U6 spliceosomal RNA [K14280]
135271876: U6 spliceosomal RNA [K14280]
135271887: U6 spliceosomal RNA [K14280]
135271888: U6 spliceosomal RNA [K14280]
135271903: U6 spliceosomal RNA [K14280]
135271907: U6 spliceosomal RNA [K14280]
135271911: U6 spliceosomal RNA [K14280]
135271914: U6 spliceosomal RNA [K14280]
135271919: U6 spliceosomal RNA [K14280]
135271920: U6 spliceosomal RNA [K14280]
135271921: U6 spliceosomal RNA [K14280]
135271923: U6 spliceosomal RNA [K14280]
135271926: U6 spliceosomal RNA [K14280]
135271929: U6 spliceosomal RNA [K14280]
135271930: U6 spliceosomal RNA [K14280]
135271931: U6 spliceosomal RNA [K14280]
135271935: U6 spliceosomal RNA [K14280]
135271938: U6 spliceosomal RNA [K14280]
135271941: U6 spliceosomal RNA [K14280]
135271944: U6 spliceosomal RNA [K14280]
135271948: U6 spliceosomal RNA [K14280]
135271950: U6 spliceosomal RNA [K14280]
135271951: U6 spliceosomal RNA [K14280]
135271955: U6 spliceosomal RNA [K14280]
135271957: U6 spliceosomal RNA [K14280]
135271958: U6 spliceosomal RNA [K14280]
135271961: U6 spliceosomal RNA [K14280]
135271963: U6 spliceosomal RNA [K14280]
135271966: U6 spliceosomal RNA [K14280]
135271969: U6 spliceosomal RNA [K14280]
135271970: U6 spliceosomal RNA [K14280]
135271971: U6 spliceosomal RNA [K14280]
135271972: U6 spliceosomal RNA [K14280]
135271974: U6 spliceosomal RNA [K14280]
135271976: U6 spliceosomal RNA [K14280]
135271979: U6 spliceosomal RNA [K14280]
135271982: U6 spliceosomal RNA [K14280]
135271984: U6 spliceosomal RNA [K14280]
135271985: U6 spliceosomal RNA [K14280]
135271987: U6 spliceosomal RNA [K14280]
135271989: U6 spliceosomal RNA [K14280]
135271993: U6 spliceosomal RNA [K14280]
135271996: U6 spliceosomal RNA [K14280]
135271997: U6 spliceosomal RNA [K14280]
135272008: U6 spliceosomal RNA [K14280]
135272015: U6 spliceosomal RNA [K14280]
135272023: U6 spliceosomal RNA [K14280]
135272026: U6 spliceosomal RNA [K14280]
135272029: U6 spliceosomal RNA [K14280]
135272035: U6 spliceosomal RNA [K14280]
135272036: U6 spliceosomal RNA [K14280]
135272040: U6 spliceosomal RNA [K14280]
135272045: U6 spliceosomal RNA [K14280]
135272047: U6 spliceosomal RNA [K14280]
135272048: U6 spliceosomal RNA [K14280]
135272049: U6 spliceosomal RNA [K14280]
135272050: U6 spliceosomal RNA [K14280]
135272051: U6 spliceosomal RNA [K14280]
135272052: U6 spliceosomal RNA [K14280]
135272053: U6 spliceosomal RNA [K14280]
135272054: U6 spliceosomal RNA [K14280]
135272061: U6 spliceosomal RNA [K14280]
135272063: U6 spliceosomal RNA [K14280]
135272064: U6 spliceosomal RNA [K14280]
135272065: U6 spliceosomal RNA [K14280]
135272066: U6 spliceosomal RNA [K14280]
135272071: U6 spliceosomal RNA [K14280]
135272076: U6 spliceosomal RNA [K14280]
135272080: U6 spliceosomal RNA [K14280]
135272084: U6 spliceosomal RNA [K14280]
135272088: U6 spliceosomal RNA [K14280]

Name of this pathway: Spliceosome - Aotus nancymaae (Ma's night monkey)
KEGG pathway anan03040
